A KEGG organism pathway
Organism: Xanthomonas prunicola (Prokaryotes > Bacteria > other Gammaproteobacteria > Xanthomonas)
Genes are placed on KEGG's reference pathway by orthology. The organism may not use every step.

Reactions
* Succinate semialdehyde => Succinate. Succinate semialdehyde + NAD+ + H2O <=> Succinate + NADH + H+ (R00713, EC 1.2.1.16). Catalysed by succinate-semialdehyde dehydrogenase / glutarate-semialdehyde dehydrogenase: MUG10_19345.
* Succinate semialdehyde => Succinate. Succinate semialdehyde + NADP+ + H2O <=> Succinate + NADPH + H+ (R00714, EC 1.2.1.16, 1.2.1.79). Catalysed by succinate-semialdehyde dehydrogenase / glutarate-semialdehyde dehydrogenase: MUG10_19345.
* L-Glutamate <=> Ammonia + 2-Oxoglutarate. L-Glutamate + NAD+ + H2O <=> 2-Oxoglutarate + Ammonia + NADH + H+ (R00243, EC 1.4.1.2). Catalysed by glutamate dehydrogenase: MUG10_19180.
* L-Glutamate <=> Ammonia + 2-Oxoglutarate. L-Glutamate + NADP+ + H2O <=> 2-Oxoglutarate + Ammonia + NADPH + H+ (R00248, EC 1.4.1.13). Catalysed by glutamate synthase (NADPH) large chain: gltB (MUG10_10235); glutamate synthase (NADPH) small chain: MUG10_10240.
* L-Glutamine + 2-Oxoglutarate => L-Glutamate. 2 L-Glutamate + NADP+ <=> L-Glutamine + 2-Oxoglutarate + NADPH + H+ (R00114, EC 1.4.1.13). Catalysed by glutamate synthase (NADPH) large chain: gltB; glutamate synthase (NADPH) small chain: MUG10_10240.
* L-Glutamate => L-Glutamine. ATP + L-Glutamate + Ammonia <=> ADP + Orthophosphate + L-Glutamine (R00253, EC 6.3.1.2). Catalysed by glutamine synthetase: glnA (MUG10_09305), MUG10_19285, MUG10_19295.
* L-Glutamine => Ammonia + L-Glutamate. L-Glutamine + H2O <=> L-Glutamate + Ammonia (R00256, EC 6.3.5.5). Catalysed by carbamoyl-phosphate synthase large subunit: carB (MUG10_22625); carbamoyl-phosphate synthase small subunit: carA (MUG10_22635).
* L-Glutamine => Carbamoyl phosphate. 2 ATP + L-Glutamine + HCO3- + H2O <=> 2 ADP + Orthophosphate + L-Glutamate + Carbamoyl phosphate (R00575, EC 6.3.5.5). Catalysed by carbamoyl-phosphate synthase large subunit: carB; carbamoyl-phosphate synthase small subunit: carA.
* 2-Oxoglutaramate => 2-Oxoglutarate. 2-Oxoglutaramate + H2O <=> 2-Oxoglutarate + Ammonia (R00269, EC 3.5.1.3). Catalysed by omega-amidase: MUG10_19970.
* L-Glutamine => D-Glucosamine 6-phosphate. L-Glutamine + D-Fructose 6-phosphate <=> L-Glutamate + D-Glucosamine 6-phosphate (R00768, EC 2.6.1.16). Catalysed by glutamine---fructose-6-phosphate transaminase (isomerizing): glmS (MUG10_13750).
* L-Glutamine => 5-Phosphoribosylamine. 5-Phosphoribosylamine + Diphosphate + L-Glutamate <=> L-Glutamine + 5-Phospho-alpha-D-ribose 1-diphosphate + H2O (R01072, EC 2.4.2.14). Catalysed by amidophosphoribosyltransferase: purF (MUG10_04905).
* (S)-1-Pyrroline-5-carboxylate <=> L-Glutamate. (S)-1-Pyrroline-5-carboxylate + NAD+ + 2 H2O <=> L-Glutamate + NADH + H+ (R00707, EC 1.2.1.88). Catalysed by RHH-type transcriptional regulator, proline utilization regulon repressor / proline dehydrogenase / delta 1-pyrroline-5-carboxylate dehydrogenase: putA (MUG10_12520).
* (S)-1-Pyrroline-5-carboxylate <=> L-Glutamate. (S)-1-Pyrroline-5-carboxylate + NADP+ + 2 H2O <=> L-Glutamate + NADPH + H+ (R00708, EC 1.2.1.88). Catalysed by RHH-type transcriptional regulator, proline utilization regulon repressor / proline dehydrogenase / delta 1-pyrroline-5-carboxylate dehydrogenase: putA.
* L-Alanine <=> Pyruvate. L-Alanine + 2-Oxoglutarate <=> Pyruvate + L-Glutamate (R00258, EC 2.6.1.2). Catalysed by alanine-synthesizing transaminase: MUG10_14300.
* 2-Oxosuccinamate => Oxaloacetate. 2-Oxosuccinamate + H2O <=> Oxaloacetate + Ammonia (R00348, EC 3.5.1.3). Catalysed by omega-amidase: MUG10_19970.
* L-Asparagine => L-Aspartate. L-Asparagine + H2O <=> L-Aspartate + Ammonia (R00485, EC 3.5.1.1). Catalysed by L-asparaginase: MUG10_05415; L-asparaginase / beta-aspartyl-peptidase: MUG10_09075.
* L-Aspartate <=> L-Asparagine. ATP + L-Aspartate + L-Glutamine + H2O <=> AMP + Diphosphate + L-Asparagine + L-Glutamate (R00578, EC 6.3.5.4). Catalysed by asparagine synthase (glutamine-hydrolysing): MUG10_10085, asnB (MUG10_10125), asnB (MUG10_02245), asnB (MUG10_02525).
* L-Aspartate => N6-(1,2-Dicarboxyethyl)-AMP. GTP + IMP + L-Aspartate <=> GDP + Orthophosphate + N6-(1,2-Dicarboxyethyl)-AMP (R01135, EC 6.3.4.4). Catalysed by adenylosuccinate synthase: MUG10_04075.
* N6-(1,2-Dicarboxyethyl)-AMP => Fumarate. N6-(1,2-Dicarboxyethyl)-AMP <=> Fumarate + AMP (R01083, EC 4.3.2.2). Catalysed by adenylosuccinate lyase: purB (MUG10_01725).
* L-Aspartate => N-Carbamoyl-L-aspartate. Carbamoyl phosphate + L-Aspartate <=> Orthophosphate + N-Carbamoyl-L-aspartate (R01397, EC 2.1.3.2). Catalysed by aspartate carbamoyltransferase catalytic subunit: MUG10_17280.
* L-Aspartate => N-(L-Arginino)succinate. ATP + L-Citrulline + L-Aspartate <=> AMP + Diphosphate + N-(L-Arginino)succinate (R01954, EC 6.3.4.5). Catalysed by argininosuccinate synthase: MUG10_19795.

The pathway described above: Alanine, aspartate and glutamate metabolism - Xanthomonas prunicola
KEGG pathway xpr00250
Class: Metabolism > Amino acid metabolism
